XMP biosynthesis via de novo pathway in Mixta tenebrionis

Class: Purine metabolism. Proteins placed by automatic annotation (unreviewed entries).

Sub-pathway: XMP from IMP
Step 1 of 1: IMP dehydrogenase (EC 1.1.1.205). Genes: guaB (FKM52_09745, A0A506V9L0)
  IMP + NAD(+) + H2O = XMP + NADH + H(+) [RHEA:11708]
